Organism: Aquilegia oxysepala
Source: MapMan bin assignment (PLAZA 5.0)

Genes assigned to this bin (3):
- Aqoxy2G02434
- Aqoxy2G02422
- Aqoxy7G01373

MapMan bin: Cytoskeleton organisation > microfilament network > actin polymerisation > profilin actin nucleation protein
Identifier: 20.2.2.3
Parent bin: Cytoskeleton organisation > microfilament network > actin polymerisation
